One subsystem of KBase model GCF_001444365.1, a genome-scale metabolic model of Colwellia sp. MT41: 12 reactions and 7 genes.
The model file names no subsystems; reactions are grouped by the subsystem or pathway that their identifiers have in BiGG, VMH, KEGG or MetaCyc, so a group may be only a fragment of its pathway.

1. dimethyallyl diphosphate:NADP+ oxidoreductase, EC 1.17.1.2
   NADPH + H+ + 1-Hydroxy-2-methyl-2-butenyl 4-diphosphate => H2O + NADP + DMAPP  (cytosol)
   Genes: CMT41_RS04855

2. Dimethylallyl-diphosphate:isopentenyl-diphosphate, EC 2.5.1.1
   Isopentenyldiphosphate + DMAPP => PPi + H+ + Geranyldiphosphate  (cytosol)
   Genes: CMT41_RS04225 and CMT41_RS15760

3. Geranyl-diphosphate:isopentenyl-diphosphate geranyltrans-transferase, EC 2.5.1.10
   Isopentenyldiphosphate + Geranyldiphosphate => PPi + H+ + Farnesyldiphosphate  (cytosol)
   Genes: CMT41_RS04225 and CMT41_RS15760

4. trans,trans-Farnesyl-diphosphate:isopentenyl-diphosphate farnesyltranstransferase, EC 2.5.1.29
   Isopentenyldiphosphate + Farnesyldiphosphate => PPi + H+ + Geranylgeranyl diphosphate  (cytosol)
   Genes: CMT41_RS15760

5. Undecaprenyl diphosphate synthase, EC 2.5.1.31
   8 Isopentenyldiphosphate + Farnesyldiphosphate <=> 8 PPi + 8 H+ + Bactoprenyl diphosphate  (cytosol)
   Genes: CMT41_RS05970

6. 1-Deoxy-D-xylulose-5-phosphate isomeroreductase, EC 1.1.1.267
   NADP + 2-C-methyl-D-erythritol4-phosphate <=> NADPH + H+ + 1-deoxy-D-xylulose5-phosphate  (cytosol)
   Genes: CMT41_RS05980

7. 1-hydroxy-2-methyl-2-(E)-butenyl 4-diphosphate reductase (dmpp), EC 1.17.1.2
   NADH + H+ + 1-Hydroxy-2-methyl-2-butenyl 4-diphosphate => H2O + NAD + DMAPP  (cytosol)
   Genes: CMT41_RS04855

8. isopentenyl-diphosphate:NAD+ oxidoreductase, EC 1.17.1.2
   NADH + H+ + 1-Hydroxy-2-methyl-2-butenyl 4-diphosphate => H2O + NAD + Isopentenyldiphosphate  (cytosol)
   Genes: CMT41_RS04855

9. CTP: 2-C-Methyl-D-erythritol 4-phosphate cytidylyltransferase, EC 2.7.7.60
   CTP + 2-C-methyl-D-erythritol4-phosphate <=> PPi + 4--cytidine5-diphospho-2-C-methyl-D-erythritol  (cytosol)
   Genes: CMT41_RS04135

10. ATP:4-(Cytidine 5'-diphospho)-2-C-methyl-D-erythritol 2-phosphotransferase, EC 2.7.1.148
   ATP + 4--cytidine5-diphospho-2-C-methyl-D-erythritol => ADP + H+ + 2-phospho-4--cytidine5-diphospho-2-C-methyl-D-erythritol  (cytosol)

11. 2-Phospho-4-(cytidine 5'-diphospho)-2-C-methyl-D-erythritol CMP-lyase (cyclizing), EC 4.6.1.12
   2-phospho-4--cytidine5-diphospho-2-C-methyl-D-erythritol <=> CMP + 2-C-methyl-D-erythritol2-4-cyclodiphosphate  (cytosol)
   Genes: CMT41_RS04140

12. isopentenyl-diphosphate:NAD(P)+ oxidoreductase, EC 1.17.1.2
   NADPH + H+ + 1-Hydroxy-2-methyl-2-butenyl 4-diphosphate => H2O + NADP + Isopentenyldiphosphate  (cytosol)
   Genes: CMT41_RS04855

Genes: CMT41_RS04855, CMT41_RS15760, CMT41_RS05980, CMT41_RS04140, CMT41_RS04135, CMT41_RS04225, CMT41_RS05970

Subsystem: Terpenoid backbone biosynthesis